# Cell wall organisation > lignin > monolignol biosynthesis

Organism: Cenchrus purpureus
Source: MapMan bin assignment (PLAZA 5.0)

Cell wall organisation > lignin > monolignol biosynthesis > hydroxycinnamoyl-CoA:quinate/shikimate O-hydroxycinnamoyltransferase (HCT) (3):
GWHGAORA059789, GWHGAORA024415, GWHGAORA062220

Cell wall organisation > lignin > monolignol biosynthesis > Cyt-P450 hydroxylase electron supply (6):
- GWHGAORA007263
- GWHGAORA012533
- GWHGAORA021003
- GWHGAORA036196
- GWHGAORA048575
- GWHGAORA063423

Cell wall organisation > lignin > monolignol biosynthesis > p-coumaroyl shikimate/quinate 3'-hydroxylase (C3'H) (5):
- GWHGAORA003408
- GWHGAORA031258
- GWHGAORA031259
- GWHGAORA038399
- GWHGAORA045179

Cell wall organisation > lignin > monolignol biosynthesis > caffeoyl-CoA 3-O-methyltransferase (CCoA-OMT) (14):
- GWHGAORA007734
- GWHGAORA009694
- GWHGAORA011842
- GWHGAORA011843
- GWHGAORA017220
- GWHGAORA017257
- GWHGAORA036816
- GWHGAORA036818
- GWHGAORA036836
- GWHGAORA036837
- GWHGAORA036838
- GWHGAORA036839
- GWHGAORA053481
- GWHGAORA053492

Cell wall organisation > lignin > monolignol biosynthesis > cinnamoyl-CoA reductase (CCR) (21):
GWHGAORA002026, GWHGAORA002072, GWHGAORA002285, GWHGAORA012413, GWHGAORA012414, GWHGAORA012418, GWHGAORA015590, GWHGAORA016224, GWHGAORA017078, GWHGAORA025707, GWHGAORA025708, GWHGAORA025761, GWHGAORA025763, GWHGAORA033140, GWHGAORA036500, GWHGAORA041830, GWHGAORA042032, GWHGAORA053331, GWHGAORA058566, GWHGAORA058570, GWHGAORA061183

Cell wall organisation > lignin > monolignol biosynthesis > ferulate 5-hydroxylase (F5H) (3):
GWHGAORA042315, GWHGAORA018586, GWHGAORA052024

Cell wall organisation > lignin > monolignol biosynthesis > caffeic acid O-methyltransferase (COMT) (1):
- GWHGAORA035870

Cell wall organisation > lignin > monolignol biosynthesis > cinnamyl-alcohol dehydrogenase (3):
GWHGAORA015640, GWHGAORA029367, GWHGAORA057111

Cell wall organisation > lignin > monolignol biosynthesis > Cyt-P450 hydroxylase scaffold protein (MSBP) (20):
GWHGAORA048773, GWHGAORA046525, GWHGAORA018527, GWHGAORA059989, GWHGAORA046470, GWHGAORA024627, GWHGAORA055778, GWHGAORA061090, GWHGAORA052110, GWHGAORA054984, GWHGAORA026655, GWHGAORA018526, GWHGAORA043524, GWHGAORA052103, GWHGAORA058676, GWHGAORA052102, GWHGAORA046498, GWHGAORA025586, GWHGAORA027350, GWHGAORA053914

Identifier: 21.6.1
Parent bin: Cell wall organisation > lignin
Child terms with annotated genes: Cell wall organisation > lignin > monolignol biosynthesis > hydroxycinnamoyl-CoA:quinate/shikimate O-hydroxycinnamoyltransferase (HCT) (3); Cell wall organisation > lignin > monolignol biosynthesis > Cyt-P450 hydroxylase electron supply (6); Cell wall organisation > lignin > monolignol biosynthesis > p-coumaroyl shikimate/quinate 3'-hydroxylase (C3'H) (5); Cell wall organisation > lignin > monolignol biosynthesis > caffeoyl-CoA 3-O-methyltransferase (CCoA-OMT) (14); Cell wall organisation > lignin > monolignol biosynthesis > cinnamoyl-CoA reductase (CCR) (21); Cell wall organisation > lignin > monolignol biosynthesis > ferulate 5-hydroxylase (F5H) (3); Cell wall organisation > lignin > monolignol biosynthesis > caffeic acid O-methyltransferase (COMT) (1); Cell wall organisation > lignin > monolignol biosynthesis > cinnamyl-alcohol dehydrogenase (3); Cell wall organisation > lignin > monolignol biosynthesis > Cyt-P450 hydroxylase scaffold protein (MSBP) (20)
